Pathway: Phagosome - Cyprinus carpio (common carp)
KEGG pathway ccar04145
Organism: Cyprinus carpio (common carp) (Eukaryotes > Animals > Fishes > Cypriniformes)
The steps and any description are KEGG's general ones. This genome's genes are matched to them by orthology.
Class: Cellular Processes > Transport and catabolism

Phagocytosis is the process of taking in relatively large particles by a cell, and is a central mechanism in the tissue remodeling, inflammation, and defense against infectious agents. A phagosome is formed when the specific receptors on the phagocyte surface recognize ligands on the particle surface. After formation, nascent phagosomes progressively acquire digestive characteristics. This maturation of phagosomes involves regulated interaction with the other membrane organelles, including recycling endosomes, late endosomes and lysosomes. The fusion of phagosomes and lysosomes releases toxic products that kill most bacteria and degrade them into fragments. However, some bacteria have strategies to escape the bactericidal mechanisms associated with phagocytosis and survive within host phagocytes.

Interactions and regulation (reference wiring, genes placed by orthology)
  Key: -> activation, -| inhibition, => induced expression, =| repressed expression, --- binding, -+- dissociation, ..> indirect effect, -/- lost interaction, ... state change.
  the complex of 109051783 [EEA1] + rab5ab group (rab5ab, rab5aa, rab5b, 109102285 [RAB5A], 109105139 [RAB5A], 109070204 [RAB5C], 109067151 [RAB5C]) --- pik3c3/109079409 [PIK3C3]/109060342 [PIK3C3]
  the complex of dync1i1a group (dync1i1a, dync1i1b, dync1i2b, dync1li1, 109067160 [DYNC1I], 109066206 [DYNC1I], 109111811 [DYNC1LI], 109076693 [DYNC1LI], 109093271 [DYNC1LI], 109106208 [DYNC1LI]) + zgc:100918 group (zgc:100918, 109075503 [RAB7A], si:dkey-13a21.4, 109083629 [RAB7A], 109060893 [RAB7A], 109061640 [RAB7A]) + rilp/109068456 [RILP]/109088455 [RILP] --- the complex of tuba4l group (tuba4l, 109046532 [TUBA], 109046534 [TUBA], 109048652 [TUBA], 109048653 [TUBA], 109069805 [TUBA], 109090684 [TUBA], 109090685 [TUBA], 109090689 [TUBA], 109076922 [TUBA], 109097446 [TUBA], 109095102 [TUBA]) + tubb4bb group (tubb4bb, tubb4bl, tubb1, 109101654 [TUBB], 109105867 [TUBB], 109052202 [TUBB], 109049395 [TUBB], 109055720 [TUBB], 109049127 [TUBB], 109052593 [TUBB], 109082306 [TUBB], 109074567 [TUBB], 109074570 [TUBB], 109061972 [TUBB], 109104109 [TUBB], 109109401 [TUBB])
  tuba4l group --- tubb4bb group

Genes
  109098977: vesicle-associated membrane protein 3-like [K13505]
  vamp3 (109098766): vesicle-associated membrane protein 3 [K13505]
  stx12 (109059846): syntaxin-12-like [K13813]
  109072132: syntaxin-12-like [K13813]
  109093431: syntaxin-12-like [K13813]
  109095945: syntaxin-12-like [K13813]
  109056526: syntaxin-7-like [K08488]
  109066733: syntaxin-7-like [K08488]
  actb1 (109073280): actin, cytoplasmic 1 [K05692]
  109051881: actin, cytoplasmic 1 [K05692]
  109060400: coronin-1A-like [K13882]
  109060405: coronin-1A-like [K13882]
  stx18 (109081370): LOW QUALITY PROTEIN: syntaxin-18 [K08492]
  sec22ba (109101613): vesicle-trafficking protein SEC22b-A [K08517]
  109095361: vesicle-trafficking protein SEC22b-B-like isoform X1 [K08517]
  109095475: vesicle-trafficking protein SEC22b-B isoform X1 [K08517]
  109059998: H-2 class I histocompatibility antigen, Q10 alpha chain-like [K06751]
  109060009: H-2 class I histocompatibility antigen, Q10 alpha chain-like [K06751]
  109062092: H-2 class I histocompatibility antigen, Q9 alpha chain-like [K06751]
  109074733: H-2 class I histocompatibility antigen, Q10 alpha chain-like isoform X1 [K06751]
  109049157: H-2 class I histocompatibility antigen, Q9 alpha chain-like [K06751]
  109056657: H-2 class I histocompatibility antigen, alpha chain-like [K06751]
  109085839: patr class I histocompatibility antigen, A-5 alpha chain-like [K06751]
  109059573: H-2 class I histocompatibility antigen, Q10 alpha chain-like isoform X1 [K06751]
  109085845: zinc-alpha-2-glycoprotein-like isoform X1 [K06751]
  109091263: LOW QUALITY PROTEIN: major histocompatibility complex class I-related gene protein-like [K06751]
  109062694: class I histocompatibility antigen, Non-RT1.A alpha-1 chain-like [K06751]
  109111459: H-2 class I histocompatibility antigen, Q10 alpha chain-like isoform X1 [K06751]
  109113208: uncharacterized protein LOC109113208 isoform X1 [K06751]
  109057217: LOW QUALITY PROTEIN: zinc-alpha-2-glycoprotein-like [K06751]
  109111268: uncharacterized protein LOC109111268 [K06751]
  109111269: LOW QUALITY PROTEIN: zinc-alpha-2-glycoprotein-like [K06751]
  109111271: zinc-alpha-2-glycoprotein-like [K06751]
  109052650: H-2 class II histocompatibility antigen, E-S beta chain-like [K06752]
  109053239: LOW QUALITY PROTEIN: H-2 class II histocompatibility antigen, A-U alpha chain-like [K06752]
  109053241: H-2 class II histocompatibility antigen, A-Q alpha chain-like [K06752]
  109053242: rano class II histocompatibility antigen, A beta chain-like [K06752]
  109052679: H-2 class II histocompatibility antigen, A-U alpha chain-like [K06752]
  109053193: H-2 class II histocompatibility antigen, A-U alpha chain-like isoform X1 [K06752]
  109112544: HLA class II histocompatibility antigen, DP alpha 1 chain-like isoform X1 [K06752]
  109109117: H-2 class II histocompatibility antigen, E-S beta chain-like [K06752]
  109109118: H-2 class II histocompatibility antigen, A-Q alpha chain-like [K06752]
  109056324: H-2 class II histocompatibility antigen, E-D alpha chain-like [K06752]
  109051706: H-2 class II histocompatibility antigen, A-U alpha chain-like isoform X1 [K06752]
  109051707: H-2 class II histocompatibility antigen, E-S beta chain-like [K06752]
  109068517: HLA class II histocompatibility antigen, DO alpha chain-like [K06752]
  109112903: HLA class II histocompatibility antigen, DO alpha chain-like [K06752]
  109060117: H-2 class II histocompatibility antigen, E-S beta chain-like [K06752]
  109060118: H-2 class II histocompatibility antigen, A-U alpha chain-like [K06752]
  109094894: H-2 class II histocompatibility antigen, A-U alpha chain-like [K06752]
  109084771: H-2 class II histocompatibility antigen, A-U alpha chain-like [K06752]
  109084772: HLA class II histocompatibility antigen, DP beta 1 chain-like [K06752]
  109095323: rano class II histocompatibility antigen, A beta chain-like isoform X1 [K06752]
  109095325: H-2 class II histocompatibility antigen, A-U alpha chain-like [K06752]
  109107207: rano class II histocompatibility antigen, A beta chain-like [K06752]
  109061736: H-2 class II histocompatibility antigen, I-E beta chain-like [K06752]
  109061739: RLA class II histocompatibility antigen, DP alpha-1 chain-like [K06752]
  109082076: H-2 class II histocompatibility antigen, E-S beta chain-like [K06752]
  109101049: DLA class II histocompatibility antigen, DR-1 beta chain-like [K06752]
  109102785: RLA class II histocompatibility antigen, DP alpha-1 chain-like [K06752]
  109102285: ras-related protein Rab-5A-like [K07887]
  109105139: ras-related protein Rab-5A-like [K07887]
  rab5ab (109105144): ras-related protein Rab-5A [K07887]
  rab5aa (109066323): ras-related protein Rab-5A [K07887]
  rab5b (109065414): ras-related protein Rab-5B-like [K07888]
  109070204: ras-related protein Rab-5C-like [K07889]
  109067151: ras-related protein Rab-5C-like [K07889]
  109051783: LOW QUALITY PROTEIN: early endosome antigen 1-like [K12478]
  109079409: phosphatidylinositol 3-kinase catalytic subunit type 3-like [K00914; EC 2.7.1.137]
  pik3c3 (109092615): LOW QUALITY PROTEIN: phosphatidylinositol 3-kinase catalytic subunit type 3-like [K00914; EC 2.7.1.137]
  109060342: phosphatidylinositol 3-kinase catalytic subunit type 3-like [K00914; EC 2.7.1.137]
  tfr1a (109099116): transferrin receptor 1a isoform X1 [K06503]
  109101992: transferrin receptor protein 1-like [K06503]
  109061839: transferrin receptor protein 1-like [K06503]
  tfrc (109102145): transferrin receptor protein 1 [K06503]
  109078172: hepatocyte growth factor-regulated tyrosine kinase substrate-like [K12182]
  hgs (109081789): LOW QUALITY PROTEIN: hepatocyte growth factor-regulated tyrosine kinase substrate-like [K12182]
  109089969: V-type proton ATPase catalytic subunit A-like [K02145; EC 7.1.2.2]
  109048420: V-type proton ATPase catalytic subunit A-like [K02145; EC 7.1.2.2]
  109049788: V-type proton ATPase catalytic subunit A-like [K02145; EC 7.1.2.2]
  atp6v1aa (109060706): ATPase H+ transporting V1 subunit Aa [K02145; EC 7.1.2.2]
  atp6v1a (109058575): V-type proton ATPase catalytic subunit A [K02145; EC 7.1.2.2]
  109071070: LOW QUALITY PROTEIN: V-type proton ATPase subunit B, brain isoform-like [K02147]
  109071101: V-type H+-transporting ATPase subunit B [K02147]
  109052272: V-type proton ATPase subunit B, brain isoform-like [K02147]
  109105856: V-type H+-transporting ATPase subunit C [K02148]
  109058748: LOW QUALITY PROTEIN: V-type proton ATPase subunit C 1-A-like [K02148]
  atp6v1c2 (109107691): V-type proton ATPase subunit C 1-A [K02148]
  109105500: V-type H+-transporting ATPase subunit C [K02148]
  atp6v1d (109110403): V-type proton ATPase subunit D [K02149]
  atp6v1e1b (109059475): V-type proton ATPase subunit E 1 [K02150]
  109065813: V-type H+-transporting ATPase subunit E [K02150]
  109106958: V-type H+-transporting ATPase subunit E [K02150]
  109064546: V-type H+-transporting ATPase subunit E [K02150]
  109067615: V-type H+-transporting ATPase subunit F [K02151]
  109104187: V-type H+-transporting ATPase subunit F [K02151]
  109090130: V-type H+-transporting ATPase subunit G [K02152]
  109088299: V-type H+-transporting ATPase subunit G [K02152]
  109084701: V-type H+-transporting ATPase subunit e [K02153]
  109084709: V-type H+-transporting ATPase subunit e [K02153]
  109093934: V-type proton ATPase subunit e 2-like [K02153]
  109069439: V-type H+-transporting ATPase subunit e [K02153]
  109089166: V-type H+-transporting ATPase subunit e [K02153]
  atp6v0a1b (109074845): V-type proton ATPase 116 kDa subunit a isoform X1 [K02154]
  109053873: LOW QUALITY PROTEIN: V-type proton ATPase 116 kDa subunit a-like [K02154]
  109050389: V-type H+-transporting ATPase subunit a [K02154]
  109055824: V-type H+-transporting ATPase subunit a [K02154]
  109100783: V-type H+-transporting ATPase subunit a [K02154]
  tcirg1a (109063712): V-type proton ATPase 116 kDa subunit a3 isoform X1 [K02154]
  109105237: V-type H+-transporting ATPase subunit a [K02154]
  109051615: V-type H+-transporting ATPase subunit d [K02146]
  109051617: V-type H+-transporting ATPase subunit d [K02146]
  109051654: V-type proton ATPase subunit d 1-like [K02146]
  atp6v1h (109103215): V-type proton ATPase subunit H isoform X1 [K02144]
  109050023: V-type H+-transporting ATPase 16kDa proteolipid subunit [K02155]
  109050025: V-type H+-transporting ATPase 16kDa proteolipid subunit [K02155]
  109047364: V-type H+-transporting ATPase 16kDa proteolipid subunit [K02155]
  atp6v0ca (109059433): ATPase H+ transporting V0 subunit ca [K02155]
  109111640: V-type H+-transporting ATPase 21kDa proteolipid subunit [K03661]
  atp6ap1a (109085863): ATPase H+ transporting accessory protein 1a [K03662]
  atp6ap1b (109053989): V-type H+-transporting ATPase S1 subunit [K03662]
  zgc:100918 (109055367): ras-related protein Rab-7a-like [K07897; EC 3.6.5.2]
  109075503: ras-related protein Rab-7a-like isoform X1 [K07897; EC 3.6.5.2]
  si:dkey-13a21.4 (109095417): ras-related protein Rab-7a-like isoform X1 [K07897; EC 3.6.5.2]
  109083629: ras-related protein Rab-7a [K07897; EC 3.6.5.2]
  109060893: ras-related protein Rab-7a-like [K07897; EC 3.6.5.2]
  109061640: ras-related protein Rab-7a-like [K07897; EC 3.6.5.2]
  109068456: rab-interacting lysosomal protein-like [K13883]
  rilp (109088492): RILP-like protein 1 [K13883]
  109088455: rab-interacting lysosomal protein-like [K13883]
  109067160: cytoplasmic dynein 1 intermediate chain 1-like [K10415]
  dync1i1a (109062620): LOW QUALITY PROTEIN: cytoplasmic dynein 1 intermediate chain 1-like [K10415]
  109066206: cytoplasmic dynein 1 intermediate chain 2-like [K10415]
  dync1i1b (109061597): cytoplasmic dynein 1 intermediate chain 1-like isoform X1 [K10415]
  dync1i2b (109092169): cytoplasmic dynein 1 intermediate chain 2-like isoform X1 [K10415]
  109111811: LOW QUALITY PROTEIN: cytoplasmic dynein 1 light intermediate chain 1-like [K10416]
  109076693: cytoplasmic dynein 1 light intermediate chain 2-like isoform X1 [K10416]
  dync1li1 (109046826): cytoplasmic dynein 1 light intermediate chain 1-like isoform X1 [K10416]
  109093271: cytoplasmic dynein 1 light intermediate chain 2-like isoform X1 [K10416]
  109106208: cytoplasmic dynein 1 light intermediate chain 2-like isoform X1 [K10416]
  109046532: tubulin alpha-1B chain isoform X1 [K07374]
  109046534: tubulin alpha-1A chain-like [K07374]
  tuba4l (109047067): tubulin alpha-8 chain-like [K07374]
  109048652: tubulin alpha-1A chain [K07374]
  109048653: LOW QUALITY PROTEIN: tubulin alpha-1A chain-like [K07374]
  109069805: tubulin alpha-8 chain-like [K07374]
  109090684: LOW QUALITY PROTEIN: tubulin alpha chain-like [K07374]
  109090685: tubulin alpha chain-like [K07374]
  109090689: tubulin alpha-1 chain-like [K07374]
  109076922: tubulin alpha chain-like [K07374]
  109097446: tubulin alpha-8 chain-like [K07374]
  109095102: tubulin alpha chain, testis-specific isoform X1 [K07374]
  109101654: tubulin beta-4B chain-like [K07375]
  tubb4bb (109062349): tubulin beta-4B chain-like [K07375]
  109105867: LOW QUALITY PROTEIN: tubulin beta chain-like [K07375]
  tubb4bl (109052196): tubulin beta chain-like [K07375]
  109052202: tubulin beta-4B chain-like [K07375]
  109049395: tubulin beta-5 chain-like [K07375]
  109055720: tubulin beta-1 chain-like [K07375]
  109049127: tubulin beta-5 chain [K07375]
  109052593: tubulin beta-1 chain-like [K07375]
  109082306: tubulin beta chain isoform X1 [K07375]
  tubb1 (109091579): tubulin beta chain-like isoform X1 [K07375]
  109074567: tubulin beta chain-like [K07375]
  109074570: tubulin beta chain isoform X1 [K07375]
  109061972: tubulin beta-4B chain isoform X1 [K07375]
  109104109: tubulin beta chain-like isoform X1 [K07375]
  109109401: tubulin beta-2B chain-like [K07375]
  lamp1b (109096814): lysosome-associated membrane glycoprotein 1-like [K06528]
  109096817: lysosome-associated membrane glycoprotein 1-like [K06528]
  lamp1a (109098124): lysosome-associated membrane glycoprotein 1 [K06528]
  109087165: lysosome-associated membrane glycoprotein 1-like isoform X1 [K06528]
  pikfyve (109096325): LOW QUALITY PROTEIN: 1-phosphatidylinositol 3-phosphate 5-kinase-like [K00921; EC 2.7.1.150]
  109096757: LOW QUALITY PROTEIN: 1-phosphatidylinositol 3-phosphate 5-kinase-like [K00921; EC 2.7.1.150]
  109105726: cation-dependent mannose-6-phosphate receptor-like [K10089]
  109105735: cation-dependent mannose-6-phosphate receptor-like [K10089]
  109079125: LOW QUALITY PROTEIN: nitric oxide synthase, brain-like [K13240; EC 1.14.13.39]
  109079156: LOW QUALITY PROTEIN: nitric oxide synthase, brain-like [K13240; EC 1.14.13.39]
  109052065: eosinophil peroxidase-like [K10789; EC 1.11.2.2]
  109052003: myeloperoxidase-like isoform X1 [K10789; EC 1.11.2.2]
  109108450: cathepsin L-like [K01365; EC 3.4.22.15]
  109108451: crustapain-like [K01365; EC 3.4.22.15]
  109046989: cathepsin L1-like [K01365; EC 3.4.22.15]
  109108115: cathepsin L1-like [K01365; EC 3.4.22.15]
  109085992: cathepsin L1-like isoform X1 [K01365; EC 3.4.22.15]
  ctsla (109083051): cathepsin L1-like [K01365; EC 3.4.22.15]
  109089990: cathepsin S-like [K01368; EC 3.4.22.27]
  109051923: cathepsin S-like [K01368; EC 3.4.22.27]
  109056426: cathepsin S-like [K01368; EC 3.4.22.27]
  ctss1 (109058805): cathepsin L1-like [K01368; EC 3.4.22.27]
  109099830: cathepsin S-like [K01368; EC 3.4.22.27]
  109096260: cathepsin S-like [K01368; EC 3.4.22.27]
  109067675: protein transport protein Sec61 subunit alpha-like 1 [K10956]
  sec61a1 (109091081): protein transport protein Sec61 subunit alpha [K10956]
  109091101: protein transport protein Sec61 subunit alpha-like [K10956]
  109105977: protein transport protein Sec61 subunit beta-like isoform X1 [K09481]
  sec61b (109106006): protein transport protein Sec61 subunit beta [K09481]
  sec61g (109054089): protein transport protein Sec61 subunit gamma [K07342]
  109113600: LOW QUALITY PROTEIN: protein transport protein Sec61 subunit gamma-like [K07342]
  tap1 (109056322): antigen peptide transporter 1 [K05653; EC 7.4.2.14]
  tap2t (109099933): antigen peptide transporter 2-like [K05654; EC 7.4.2.14]
  tap2a (109112150): antigen peptide transporter 2-like [K05654; EC 7.4.2.14]
  109102778: antigen peptide transporter 2-like [K05654; EC 7.4.2.14]
  109084505: calreticulin-like [K08057]
  109079961: calreticulin-like [K08057]
  109102759: calreticulin-like [K08057]
  109106522: calnexin-like [K08054]
  109102540: calnexin-like [K08054]
  109113072: high affinity immunoglobulin gamma Fc receptor I-like [K06498]
  109113479: Ig heavy chain Mem5-like [K06856]
  109113498: uncharacterized protein LOC109113498 [K06856]
  109046276: LOW QUALITY PROTEIN: complement C1r subcomponent-like [K01330; EC 3.4.21.41]
  109104854: LOW QUALITY PROTEIN: complement C1r-A subcomponent-like [K01330; EC 3.4.21.41]
  109104862: LOW QUALITY PROTEIN: complement C1s-A subcomponent-like [K01330; EC 3.4.21.41]
  109080972: integrin alpha-X-like [K06461]
  109064709: integrin alpha-M-like [K06461]
  109055826: integrin alpha-X-like [K06461]
  itgb2 (109053033): LOW QUALITY PROTEIN: integrin beta-2-like [K06464]
  109045415: integrin beta-2-like [K06464]
  109066440: integrin beta-2-like [K06464]
  109074247: complement C3-like [K03990]
  109086045: collectin-11-like isoform X1 [K10066]
  109107771: collectin-11 isoform X1 [K10066]
  109086898: collectin-12-like [K10062]
  colec12 (109086899): collectin-12-like [K10062]
  109099874: collectin-12-like [K10062]
  109099886: collectin-12-like [K10062]
  109063532: mannose-binding protein C-like [K03991]
  mbl2 (109078627): mannose-binding protein C-like [K03991]
  109078630: mannose-binding protein-like [K03991]
  109076847: LOW QUALITY PROTEIN: integrin alpha-V-like [K06487]
  109087045: LOW QUALITY PROTEIN: integrin alpha-2-like [K06481]
  109070515: integrin alpha-2-like [K06481]
  109048350: integrin alpha-5-like [K06484]
  109065256: LOW QUALITY PROTEIN: integrin alpha-5-like [K06484]
  109075519: LOW QUALITY PROTEIN: integrin beta-1-like [K05719]
  109113681: integrin beta-3-like [K06493]
  109099440: integrin beta-3-like isoform X1 [K06493]
  itgb3b (109100178): integrin beta-3-like [K06493]
  109096544: integrin beta-5-like isoform X1 [K06588]
  itgb5 (109096763): LOW QUALITY PROTEIN: integrin beta-5-like [K06588]
  109113549: LOW QUALITY PROTEIN: thrombospondin-1-like [K16857]
  109108576: thrombospondin-1-like [K16857]
  109108577: LOW QUALITY PROTEIN: thrombospondin-1-like [K16857]
  thbs3a (109053451): LOW QUALITY PROTEIN: thrombospondin-3a-like [K04659]
  109053455: thrombospondin-3a-like [K04659]
  109070866: cartilage oligomeric matrix protein-like [K04659]
  109052908: LOW QUALITY PROTEIN: thrombospondin-2-like [K04659]
  109045955: LOW QUALITY PROTEIN: thrombospondin-4-B-like [K04659]
  109072127: LOW QUALITY PROTEIN: thrombospondin-4-B-like [K04659]
  thbs3b (109071987): thrombospondin-3a-like [K04659]
  109068626: LOW QUALITY PROTEIN: thrombospondin-3b-like [K04659]
  109099274: LOW QUALITY PROTEIN: thrombospondin-2-like [K04659]
  109099283: thrombospondin-2-like [K04659]
  109078821: thrombospondin-4-B-like [K04659]
  109078823: thrombospondin-4-B-like [K04659]
  109095799: thrombospondin-2-like [K04659]
  109073772: toll-like receptor 2 type-2 [K10159]
  109074587: toll-like receptor 2 type-2 [K10159]
  109060541: toll-like receptor 2 type-2 [K10159]
  109066604: toll-like receptor 1 isoform X1 [K10169]
  109066600: toll-like receptor 1 [K10169]
  109100795: toll-like receptor 4 isoform X1 [K10160]
  pla2r1 (109051996): secretory phospholipase A2 receptor-like [K06560]
  109071662: C-type mannose receptor 2-like [K06560]
  109075622: macrophage mannose receptor 1-like [K06560]
  109067796: CD209 antigen-like protein E [K06563]
  109099030: LOW QUALITY PROTEIN: macrophage receptor MARCO-like [K13884]
  marco (109086204): macrophage receptor MARCO-like isoform X1 [K13884]
  109090404: LOW QUALITY PROTEIN: scavenger receptor class B member 1-like [K13885]
  cd36 (109069872): platelet glycoprotein 4-like [K06259]
  109061681: platelet glycoprotein 4-like isoform X1 [K06259]
  109097566: platelet glycoprotein 4-like [K06259]
  109047843: cytochrome b-245 light chain-like [K08009]
  cyba (109077080): cytochrome b-245 light chain-like [K08009]
  109092367: cytochrome b-245 light chain-like [K08009]
  109061574: cytochrome b-245 heavy chain [K21421; EC 1.-.-.-]
  109078082: ras-related C3 botulinum toxin substrate 1 [K04392]
  109053980: ras-related C3 botulinum toxin substrate 1-like isoform X1 [K04392]
  109091836: ras-related C3 botulinum toxin substrate 1-like [K04392]
  ncf1 (109081993): neutrophil cytosolic factor 1-like [K08011]
  109066874: neutrophil cytosolic factor 1-like [K08011]
  ncf2 (109077478): neutrophil cytosol factor 2 [K08010]
  109067890: neutrophil cytosol factor 4-like [K08012]

Compounds on the reference map, across all species
1-Phosphatidyl-1D-myo-inositol 3-phosphate

Related pathways
  Lysosome; Endocytosis; Toll-like receptor signaling pathway
